Gut microbiome atlas model msp_1831: Valine, leucine and isoleucine degradation
Organism: unclassified Lachnospiraceae (metagenomic species pangenome msp_1831)
5 reactions.
The model file names no subsystems; reactions are grouped by the subsystem or pathway that their identifiers have in BiGG, VMH, KEGG or MetaCyc, so a group may be only a fragment of its pathway.

1. L-Leucine:2-oxoglutarate aminotransferase (rxn00806), EC 2.6.1.42, 2.6.1.6, 2.6.1.67
   2-Oxoglutarate + L-Leucine <-> L-Glutamate + 4MOP  (cytosol)

2. L-Valine:2-oxoglutarate aminotransferase (rxn00903), EC 2.6.1.42, 2.6.1.6
   2-Oxoglutarate + L-Valine <-> L-Glutamate + 3-Methyl-2-oxobutanoate  (cytosol)

3. L-Isoleucine:2-oxoglutarate aminotransferase (rxn01575), EC 2.6.1.42
   2-Oxoglutarate + L-Isoleucine <-> L-Glutamate + 3MOP  (cytosol)

4. Propanoyl-CoA:carbon-dioxide ligase (ADP-forming) (rxn01355), EC 6.4.1.3
   ATP + Propionyl-CoA + H2CO3 -> ADP + Phosphate + H+ + D-methylmalonyl-CoA  (cytosol)

5. (S)-Methylmalonate semialdehyde:NAD+ oxidoreductase (rxn02729), EC 1.2.1.3
   H2O + NAD + 3-Oxo-2-methylpropanoate -> NADH + 2 H+ + Methylmalonate  (cytosol)